Organism: Arabidopsis thaliana
Source: MapMan bin assignment (MapMan store resource 532)

Basal transcription factor (6):
- SIG2 (RNApolymerase sigma subunit 2)
- SIG4 (sigma factor 4)
- SIGA (sigma factor A)
- SIGC (RNApolymerase sigma-subunit C)
- SIGE (sigma factor E)
- SIGF (RNApolymerase sigma-subunit F)

Transcription factor (35):
AT1G21150, AT1G56380, AT1G61960, AT1G61970, AT1G61980, AT1G61990, AT1G62010, AT1G62085, AT1G62110, AT1G62120, AT1G62150, AT1G74120, AT1G78930, AT1G79220, AT2G34620, AT2G44020, AT3G18870, AT3G46950, AT4G09620, AT4G19650, AT5G06810, AT5G06811, AT5G07900, AT5G23930, AT5G45113,
AT5G55580, AT5G64950, BSM, EMB2219, EMB3114, EMB93, MDA1, pde191, PTAC15, SHOT1

MapMan bin: RNA biosynthesis > organelle machinery > transcriptional regulation
Identifier: 15.6.2
Parent bin: RNA biosynthesis > organelle machinery
Child terms with annotated genes: RNA biosynthesis > organelle machinery > transcriptional regulation > basal transcription factor (Sigma) (6); RNA biosynthesis > organelle machinery > transcriptional regulation > transcription factor (mTERF) (35)
